One subsystem of EMBL GEMs endosymbiont TC1 of Trimyema compressum, a genome-scale metabolic model of endosymbiont TC1 of Trimyema compressum: 3 reactions and 2 genes.
The model file names no subsystems; reactions are grouped by the subsystem or pathway that their identifiers have in BiGG, VMH, KEGG or MetaCyc, so a group may be only a fragment of its pathway.

reaction | equation | compartment | EC | gene rule | PMID
Allantoinase | Allantoin + H2O => Allantoate + H+ | cytosol | 3.5.2.5 | WP_088370106.1 | -
Carbamate kinase | ATP + CO2 + Ammonium <=> ADP + Carbamoyl phosphate + 2 H+ | cytosol | 2.7.2.2 | WP_088370105.1 | -
Ureidoglycolate hydrolase | 2 H+ + H2O + (-)-Ureidoglycolate => CO2 + Glyoxylate + 2 Ammonium | cytosol | 3.5.3.19 | - | -

Genes: WP_088370106.1, WP_088370105.1

Subsystem: Nitrogen metabolism